MapMan bin: Cell cycle organisation > organelle division > plastid division > peptidoglycan system > peptidoglycan cross-linking
Species: Sequoiadendron giganteum
Database: MapMan bin assignment (PLAZA 5.0)
Identifier: 13.6.1.8.4
Parent bin: Cell cycle organisation > organelle division > plastid division > peptidoglycan system
Child terms with annotated genes: Cell cycle organisation > organelle division > plastid division > peptidoglycan system > peptidoglycan cross-linking > bifunctional transglycosylase and transpeptidase (PBP) (1)

Cell cycle organisation > organelle division > plastid division > peptidoglycan system > peptidoglycan cross-linking > bifunctional transglycosylase and transpeptidase (PBP) (1):
SEGI_03454
